Organism: Metarhizium rileyi. Proteins placed by automatic annotation (unreviewed entries).

Sub-pathway: N-acetyl-alpha-D-glucosamine 1-phosphate from alpha-D-glucosamine 6-phosphate (route I)
Step 1 of 2: glucosamine-phosphate N-acetyltransferase (EC 2.3.1.4). Genes: NOR_07995 (A0A166X4A8), NOR_07522 (A0A166Y256), NOR_03112 (A0A167GAA5)
  D-glucosamine 6-phosphate + acetyl-CoA = N-acetyl-D-glucosamine 6-phosphate + CoA + H(+) [RHEA:10292]
Step 2 of 2: phosphoacetylglucosamine mutase (EC 5.4.2.3). Genes: NOR_01243 (A0A162M259)
  N-acetyl-alpha-D-glucosamine 1-phosphate = N-acetyl-D-glucosamine 6-phosphate [RHEA:23804]

Sub-pathway: alpha-D-glucosamine 6-phosphate from D-fructose 6-phosphate
Step 1 of 1: glutamine--fructose-6-phosphate transaminase (isomerizing) (EC 2.6.1.16). Genes: NOR_01376 (A0A167IUJ9)
  D-fructose 6-phosphate + L-glutamine = D-glucosamine 6-phosphate + L-glutamate [RHEA:13237]

Pathway: UDP-N-acetyl-alpha-D-glucosamine biosynthesis (nucleotide-sugar biosynthesis) in Metarhizium rileyi.
